Organism: Asparagus officinalis
Source: MapMan bin assignment (PLAZA 5.0)

Genes assigned to this bin (1):
- evm.TU.AsparagusV1_05.246.V1.1

MapMan bin: Chromatin organisation > nucleosome remodeling > SWI/SNF chromatin remodeling complexes > core modules > component BSH
Identifier: 12.4.1.1.5
Parent bin: Chromatin organisation > nucleosome remodeling > SWI/SNF chromatin remodeling complexes > core modules
